Organism: Tarenaya hassleriana
Source: MapMan bin assignment (PLAZA 5.0)

Genes assigned to this bin (2):
- THA.LOC104817555
- THA.LOC104821118

MapMan bin: Protein biosynthesis > organelle machinery > translation termination > ribosome recycling factor (RRF)
Identifier: 17.7.5.3
Parent bin: Protein biosynthesis > organelle machinery > translation termination
